Exchange/demand reaction in Staphylococcus lugdunensis ACS 027 V Sch2
Subsystem of AGORA2 Staphylococcus lugdunensis ACS 027 V Sch2, a genome-scale metabolic model of Staphylococcus lugdunensis ACS 027 V Sch2, version 2.01. It holds 172 reactions and 124 genes.

- ATP + H2O -> ADP + H+ + phosphate in the cytosol. Demand for ATP, Cytosolic, no gene assigned.
- -> DNA replication in the cytosol. DNA replication, encoded by HMPREF9308_RS12100 and unknown gene and HMPREF9308_RS03595 and HMPREF9308_RS00330 and HMPREF9308_RS09805 and HMPREF9308_RS02265 and HMPREF9308_RS10350 and HMPREF9308_RS01425 and HMPREF9308_RS00325 and HMPREF9308_RS01330 and HMPREF9308_RS02890 and HMPREF9308_RS02260 and (ssb [WP_002461102.1] or HMPREF9308_RS08205 or HMPREF9308_RS07565 or HMPREF9308_RS10070 or WP_002478866.1 or AL499_RS11130 [WP_002461219.1]) and HMPREF9308_RS02895 and HMPREF9308_RS02345 and (HMPREF9308_RS03385 or WP_002478284.1) and unknown gene and (WP_002479199.1 or HMPREF9308_RS09785) and HMPREF9308_RS03495 and HMPREF9308_RS01820 and HMPREF9308_RS09810 and (HMPREF9308_RS09790 or gyrB [WP_002461035.1]) and (HMPREF9308_RS01935 or dnaG [WP_002478118.1]).
- -> Protein biosynthesis in the cytosol. Protein biosynthesis, encoded by HMPREF9308_RS01640 and HMPREF9308_RS07385 and HMPREF9308_RS07270 and HMPREF9308_RS03850 and HMPREF9308_RS07355 and HMPREF9308_RS01520 and HMPREF9308_RS01685 and unknown gene and HMPREF9308_RS11895 and HMPREF9308_RS01200 and HMPREF9308_RS07230 and HMPREF9308_RS11590 and HMPREF9308_RS11900 and HMPREF9308_RS07250 and HMPREF9308_RS01635 and HMPREF9308_RS07305 and HMPREF9308_RS01875 and HMPREF9308_RS07275 and HMPREF9308_RS10075 and HMPREF9308_RS07315 and HMPREF9308_RS11935 and HMPREF9308_RS07380 and HMPREF9308_RS09775 and HMPREF9308_RS07240 and HMPREF9308_RS07345 and HMPREF9308_RS00355 and HMPREF9308_RS07235 and HMPREF9308_RS03455 and (HMPREF9308_RS02980 or HMPREF9308_RS07285) and HMPREF9308_RS07280 and HMPREF9308_RS09745 and HMPREF9308_RS07260 and HMPREF9308_RS03685 and HMPREF9308_RS11930 and HMPREF9308_RS01825 and unknown gene and HMPREF9308_RS12130 and unknown gene and (HMPREF9308_RS01430 or HMPREF9308_RS09155) and HMPREF9308_RS04505 and HMPREF9308_RS03865 and HMPREF9308_RS07295 and HMPREF9308_RS07220 and HMPREF9308_RS07310 and HMPREF9308_RS03855 and HMPREF9308_RS07340 and HMPREF9308_RS11985 and HMPREF9308_RS00350 and HMPREF9308_RS07290 and HMPREF9308_RS07300 and HMPREF9308_RS01565 and HMPREF9308_RS07245 and HMPREF9308_RS01250 and HMPREF9308_RS09815 and HMPREF9308_RS03355 and HMPREF9308_RS03265 and HMPREF9308_RS07255 and HMPREF9308_RS03545 and HMPREF9308_RS07215 and HMPREF9308_RS11975 and HMPREF9308_RS02430 and (WP_002478312.1 or HMPREF9308_RS03585) and HMPREF9308_RS11925 and HMPREF9308_RS01445 and HMPREF9308_RS07335 and (HMPREF9308_RS12225 or WP_002479494.1) and HMPREF9308_RS08095 and HMPREF9308_RS00360 and HMPREF9308_RS01055 and HMPREF9308_RS03440 and HMPREF9308_RS01450 and HMPREF9308_RS07225 and HMPREF9308_RS10065 and (HMPREF9308_RS02985 or HMPREF9308_RS01990) and HMPREF9308_RS12265 and HMPREF9308_RS01555 and HMPREF9308_RS07265.
- -> RNA transcription in the cytosol. RNA transcription, encoded by HMPREF9308_RS03300 and HMPREF9308_RS07350 and (HMPREF9308_RS09820 or WP_002479204.1) and HMPREF9308_RS11910 and HMPREF9308_RS11915 and (WP_002478119.1 or HMPREF9308_RS01940) and HMPREF9308_RS09715 and HMPREF9308_RS03445 and (WP_012991025.1 or HMPREF9308_RS03500 or WP_002459316.1) and HMPREF9308_RS09720 and HMPREF9308_RS02415 and unknown genes.
Boundary reactions, cytosol, leaves the system: 4-Hydroxy-benzyl alcohol; 5-deoxyribose; Hydroquinone; Sodium; Biotin; 5-Deoxyadenosine; teichuronic acid (GlcA + GalNac, 45 repeating unit); [ThiS protein].
Boundary reactions, cytosol, both ways: 4,5-dihydroxy-2,3-pentanedione; Produced biomass; Peptidoglycan polymer (n-1 subunits); Sulfur; Thiocarboxy-[ThiS protein].
Boundary reactions, extracellular space, both ways: 1,2-Diacyl-sn-glycerol (dioctadecanoyl, n-C18:0); 4-Amino-5-hydroxymethyl-2-methylpyrimidine; 5-Aminosalicylic Acid (Mesalamine); 7-Aminoclonazepam; chenodeoxycholate; Acetate; N-Acetyl-5-Aminosalicylic Acid; N-acetyl-D-glucosamine; N-Acetylisoniazid; (R)-Acetoin; Adenosine; Adenosylcobalamin; D-alanine; L-alanine; L-alanyl-L-aspartate; L-alanyl-L-glutamine; L-alanyl-L-glutamate; L-alanylglycine; L-alanyl-L-histidine; L-alanyl-L-leucine; L-alanyl-L-threonine; 7-Amino Nitrozepam; L-arabinose; Arbutin; L-arginine; Arsenobetaine; L-asparagine; arsenite; arsenate; L-aspartate; Biotin; benzoate; Benzamide; calcium(2+); Cadmium; L-cysteinylglycine; Chloramphenicol; Choline; Cholate; Choline sulfate; Citrate; Chloride; Carbon dioxide; Co2+; L-Carnitine; crotonobetaine; Cu2+; L-cysteine; Cytidine; Clonazepam; 2-deoxyadenosine; deoxycholic acid; Deoxycytidine; Dextrin; Gemcitabine; 2,2-Difluorodeoxyuridine; glycochenodeoxycholate; Deoxyguanosine; Diacetyl; Deoxyinosine; Deoxyuridine; Fe2+; Fe3+; Ferrichrome; Folate; Formate; D-Fructose; galactitol; D-Glucosamine; gamma-butyrobetaine; glycocholate; D-glucose; D-gluconate; L-glutamine; L-glutamate; Glycine; Glycyl-L-asparagine; Glycyl-L-aspartate; glycine betaine; Glycerol; Glycerol 3-phosphate; Gly-Cys; Glycyl-L-glutamine; Glycyl-L-glutamate; Glycylleucine; Glycyl-L-methionine; Glycylphenylalanine; Glycylproline; Glycyl-L-tyrosine; proton; Water; Hg2+; L-histidine; L-isoleucine; Inosine; Isoniazid; potassium; D-lactate; L-lactate; Lactose; L-leucine; L-lysine; Maltose; D-Mannose; D-Methionine; L-methionine; L-methionyl-L-alanine; L-methionine-R-sulfoxide; L-Methionine Sulfoxide; magnesium; Mn2+; D-Mannitol; Menaquinone 8; Sodium; Nitrosochloramphenicol; Ammonium; NMN; Nitrite; Nitrate; Nitrazepam, Benzalin, Neozepam; O2; Ornithine; oxalate(2-); Lead; Protoheme; hydrogenphosphate; (R)-Pantothenate; Diphosphate; L-proline; Putrescine; R406; R788 (Fostamatinib); Riboflavin; Salicin; D-glucitol; D-serine; L-serine; Siroheme; sulfate; Spermidine; Succinate; Sucrose; Taurine; taurocholate; taurochenodeoxycholate; Taurodeoxycholic acid; Thiamin; Thymidine; Trehalose; uracil.
Boundary reactions, extracellular space, both ways: Urea; Uridine; L-valine; Xanthine; Zinc.